# Histidine metabolism - Candidatus Ruthia endofausta
KEGG pathway reo00340
Organism: Candidatus Ruthia endofausta (Prokaryotes > Bacteria > other Gammaproteobacteria > Ruthturnera)
The steps and any description are KEGG's general ones. This genome's genes are matched to them by orthology.
Class: Metabolism > Amino acid metabolism

Histidine biosynthesis, PRPP => histidine (module M00026, complete in this genome):
(1) 5-Phospho-alpha-D-ribose 1-diphosphate <=> 1-(5-Phospho-D-ribosyl)-ATP. 1-(5-Phospho-D-ribosyl)-ATP + Diphosphate <=> ATP + 5-Phospho-alpha-D-ribose 1-diphosphate (R01071, EC 2.4.2.17). Catalysed by ATP phosphoribosyltransferase: HUE58_02895; ATP phosphoribosyltransferase regulatory subunit: HUE58_02425.
(2) 1-(5-Phospho-D-ribosyl)-ATP => Phosphoribosyl-AMP. 1-(5-Phospho-D-ribosyl)-ATP + H2O <=> Phosphoribosyl-AMP + Diphosphate (R04035, EC 3.6.1.31). Catalysed by phosphoribosyl-ATP pyrophosphohydrolase: HUE58_00880.
(3) Phosphoribosyl-AMP => 5-(5-Phospho-D-ribosylaminoformimino)-1-(5-phosphoribosyl)-imidazole-4-carboxamide. Phosphoribosyl-AMP + H2O <=> 5-(5-Phospho-D-ribosylaminoformimino)-1-(5-phosphoribosyl)-imidazole-4-carboxamide (R04037, EC 3.5.4.19). Catalysed by phosphoribosyl-AMP cyclohydrolase: hisI (HUE58_00885).
(4) 5-(5-Phospho-D-ribosylaminoformimino)-1-(5-phosphoribosyl)-imidazole-4-carboxamide <=> N-(5'-Phospho-D-1'-ribulosylformimino)-5-amino-1-(5''-phospho-D-ribosyl)-4-imidazolecarboxamide (R04640, EC 5.3.1.16). Catalysed by phosphoribosylformimino-5-aminoimidazole carboxamide ribotide isomerase: hisA (HUE58_04930).
(5) N-(5'-Phospho-D-1'-ribulosylformimino)-5-amino-1-(5''-phospho-D-ribosyl)-4-imidazolecarboxamide => D-erythro-1-(Imidazol-4-yl)glycerol 3-phosphate. N-(5'-Phospho-D-1'-ribulosylformimino)-5-amino-1-(5''-phospho-D-ribosyl)-4-imidazolecarboxamide + L-Glutamine <=> D-erythro-1-(Imidazol-4-yl)glycerol 3-phosphate + 1-(5'-Phosphoribosyl)-5-amino-4-imidazolecarboxamide + L-Glutamate (R04558, EC 4.3.2.10). Catalysed by imidazole glycerol-phosphate synthase subunit HisF: hisF (HUE58_05780); imidazole glycerol-phosphate synthase subunit HisH: hisH (HUE58_04760).
(6) D-erythro-1-(Imidazol-4-yl)glycerol 3-phosphate => 3-(Imidazol-4-yl)-2-oxopropyl phosphate. D-erythro-1-(Imidazol-4-yl)glycerol 3-phosphate <=> 3-(Imidazol-4-yl)-2-oxopropyl phosphate + H2O (R03457, EC 4.2.1.19). Catalysed by imidazoleglycerol-phosphate dehydratase: hisB (HUE58_04765).
(7) 3-(Imidazol-4-yl)-2-oxopropyl phosphate <=> L-Histidinol phosphate. L-Histidinol phosphate + 2-Oxoglutarate <=> 3-(Imidazol-4-yl)-2-oxopropyl phosphate + L-Glutamate (R03243, EC 2.6.1.9). Catalysed by histidinol-phosphate aminotransferase: HUE58_03035, HUE58_04780.
(8) L-Histidinol phosphate => L-Histidinol. L-Histidinol phosphate + H2O <=> L-Histidinol + Orthophosphate (R03013, EC 3.1.3.15). Catalysed by histidinol-phosphatase: HUE58_00475.
(9) L-Histidinol => L-Histidinal. L-Histidinol + NAD+ <=> L-Histidinal + NADH + H+ (R03012, EC 1.1.1.23). Catalysed by histidinol dehydrogenase: hisD (HUE58_02900).
(10) L-Histidinal => L-Histidine. L-Histidinal + H2O + NAD+ <=> L-Histidine + NADH + H+ (R01163, EC 1.1.1.23). Catalysed by histidinol dehydrogenase: hisD.

Further reactions:
- L-Glutamate + L-Cysteine => gamma-L-Glutamyl-L-cysteine. ATP + L-Glutamate + L-Cysteine <=> ADP + Orthophosphate + gamma-L-Glutamyl-L-cysteine (R00894, EC 6.3.2.2). Catalysed by glutamate---cysteine ligase: HUE58_05240.

Modules complete in this genome:
- Histidine biosynthesis, PRPP => histidine (M00026)
